Central Metabolism in Stenotrophomonas chelatiphaga DSM 21508
Subsystem of EMBL GEMs Stenotrophomonas chelatiphaga DSM 21508, a genome-scale metabolic model of Stenotrophomonas chelatiphaga DSM 21508. It holds 3 reactions and 5 genes.
The model file names no subsystems; reactions are grouped by the subsystem or pathway that their identifiers have in BiGG, VMH, KEGG or MetaCyc, so a group may be only a fragment of its pathway.

reaction | equation | compartment | EC | gene rule | PMID
G3PD: Glycerol-3-phosphate dehydrogenase (FAD) | Flavin adenine dinucleotide oxidized + Glycerol 3-phosphate → Dihydroxyacetone phosphate + Flavin adenine dinucleotide reduced | cytosol | 1.1.99.5 | WP_083491969.1 | -
INS2D: Inositol 2-dehydrogenase | Myo-Inositol + Nicotinamide adenine dinucleotide → H+ + Nicotinamide adenine dinucleotide - reduced + 2-Inosose | cytosol | 1.1.1.18 | WP_057509063.1 | -
OCOAT1: 3-oxoacid CoA-transferase (Succinyl-CoA: acetoacetate) | Acetoacetate + Succinyl-CoA → Acetoacetyl-CoA + Succinate | cytosol | 2.8.3.5 | WP_057508398.1 or WP_057508399.1 or WP_057687348.1 or (WP_057508398.1 and WP_057508399.1) | -